# Renin secretion - Myotis daubentonii (Daubenton's bat)
KEGG pathway mdt04924
Organism: Myotis daubentonii (Daubenton's bat) (Eukaryotes > Animals > Mammals > Chiroptera)
Derived from the reference map by orthology, which does not show that the pathway is active here.
Class: Organismal Systems > Endocrine system

The aspartyl-protease renin is the key regulator of the renin-angiotensin-aldosterone system, which is critically involved in extracellular fluid volume and blood pressure homeostasis of the body. Renin is synthesized, stored in, and released into circulation by the juxtaglomerular (JG) cells of the kidney. Secretion of renin from JG cells at the organ level is controlled by the four main mechanisms: the sympathetic nervous system, the local JG apparatus baroreflex, the macula densa mechanism, and several hormones acting locally within the JG apparatus. Renin secretion at the level of renal JG cells appears to be controlled mainly by classic second messengers, namely cAMP, cGMP, and free cytosolic calcium concentration. While cAMP generally stimulates renin release and the intracellular calcium concentration suppresses the exocytosis of renin, the effects of cGMP in the regulation of the renin system are more complex as it both may stimulate or inhibit renin release.

Interactions and regulation (reference wiring, genes placed by orthology)
- L-Adrenaline activates ADRB1/ADRB2/ADRB3.
- ADRB1/ADRB2/ADRB3 activates 132239194 [GNAS]/132239196 [GNAS]/132240130 [GNAS].
- 132239194 [GNAS]/132239196 [GNAS]/132240130 [GNAS] activates ADCY5/ADCY6.
- ADCY5/ADCY6 activates 3',5'-Cyclic AMP.
- 3',5'-Cyclic AMP activates PRKACB/PRKACA.
- PRKACB/PRKACA activates CREB1 and KCNMA1.
- CREB1 induces expression of REN.
- L-Noradrenaline activates ADRB1/ADRB2/ADRB3.
- Prostaglandin E2 activates PTGER2/PTGER4.
- PTGER2/PTGER4 activates 132239194 [GNAS]/132239196 [GNAS]/132240130 [GNAS].
- Adenosine activates ADORA1.
- ADORA1 activates GNAI2/GNAI3/GNAI1.
- GNAI2/GNAI3/GNAI1 inhibits ADCY5/ADCY6.
- ADCYAP1 activates ADCYAP1R1.
- ADCYAP1R1 activates 132239194 [GNAS]/132239196 [GNAS]/132240130 [GNAS].
- AQP1 indirectly activates PTGER2/PTGER4.
- Calcium cation inhibits ADCY5/ADCY6.
- EDN1/EDN3 activates EDNRA.
- EDNRA activates 132212019 [GNAQ].
- EDNRA inhibits KCNJ2.
- 132212019 [GNAQ] activates PLCB2 group (PLCB2, PLCB4, PLCB1, PLCB3).
- PLCB2 group activates D-myo-Inositol 1,4,5-trisphosphate.
- D-myo-Inositol 1,4,5-trisphosphate activates ITPR1/ITPR2/ITPR3.
- AGTR1 activates Angiotensin II.
- AGTR1 activates 132212019 [GNAQ].
- Calcium cation activates PDE1B/PDE1A/PDE1C and CALM2 group (CALM2, CALML5, CALM3, CALM1, CALML6, CALML4, 132211419 [CALM], 132215294 [CALM], 132231104 [CALM]).
- CALM2 group activates PPP3CB group (PPP3CB, PPP3CA, PPP3CC, PPP3R2, PPP3R1).
- Nitric oxide activates GUCY1A1 group (GUCY1A1, GUCY1A2, GUCY1B1, 132226690 [GUCY1B]).
- GUCY1A1 group activates 3',5'-Cyclic GMP.
- 3',5'-Cyclic GMP inhibits PDE3A/PDE3B.
- NPPA activates NPR1.
- NPR1 activates 3',5'-Cyclic GMP.

Genes
- ACE (132218560): peptidyl-dipeptidase A [K01283; EC 3.4.15.1]
- CTSB (132235362): cathepsin B [K01363; EC 3.4.22.1]
- REN (132220426): renin [K01380; EC 3.4.23.15]
- 132211419: calmodulin [K02183]
- CALM2 (132213391): calmodulin-2 [K02183]
- CALML5 (132215288): calmodulin-like protein 5 [K02183]
- 132215294: calmodulin [K02183]
- CALM3 (132216698): calmodulin-3 [K02183]
- CALM1 (132230575): calmodulin-1 [K02183]
- 132231104: calmodulin [K02183]
- CALML6 (132231779): calmodulin-like protein 6 [K02183]
- CALML4 (132235203): calmodulin-like protein 4 isoform X1 [K02183]
- ADRB1 (132214353): adrenergic receptor beta-1 [K04141]
- ADRB2 (132235828): adrenergic receptor beta-2 [K04142]
- ADRB3 (132228636): adrenergic receptor beta-3 [K04143]
- AGTR1 (132230562): angiotensin II receptor type 1 [K04166]
- EDNRA (132235483): endothelin receptor type A [K04197]
- PTGER2 (132234704): prostaglandin E receptor 2 [K04259]
- PTGER4 (132233734): prostaglandin E receptor 4 [K04261]
- ADORA1 (132222527): adenosine receptor A1 [K04265]
- PRKACB (132230901): cAMP-dependent protein kinase catalytic subunit beta isoform X1 [K04345; EC 2.7.11.11]
- PRKACA (132234959): cAMP-dependent protein kinase catalytic subunit alpha [K04345; EC 2.7.11.11]
- PPP3CB (132214826): serine/threonine-protein phosphatase 2B catalytic subunit beta isoform isoform X1 [K04348; EC 3.1.3.16]
- PPP3CA (132215747): protein phosphatase 3 catalytic subunit alpha isoform X1 [K04348; EC 3.1.3.16]
- PPP3CC (132234728): serine/threonine-protein phosphatase 2B catalytic subunit gamma isoform isoform X1 [K04348; EC 3.1.3.16]
- ADCYAP1R1 (132243101): pituitary adenylate cyclase-activating polypeptide type I receptor [K04587]
- GNAI2 (132215835): guanine nucleotide-binding protein G(i) subunit alpha-2 [K04630]
- GNAI3 (132220508): guanine nucleotide-binding protein G(i) subunit alpha-3 [K04630]
- GNAI1 (132243106): guanine nucleotide-binding protein G(i) subunit alpha-1 [K04630]
- 132239194: guanine nucleotide-binding protein G(s) subunit alpha [K04632]
- 132239196: guanine nucleotide-binding protein G(s) subunit alpha [K04632]
- 132240130: guanine nucleotide-binding protein G(s) subunit alpha [K04632]
- 132212019: guanine nucleotide-binding protein G(q) subunit alpha [K04634]
- CACNA1C (132228098): voltage-dependent L-type calcium channel subunit alpha-1C isoform X1 [K04850]
- CACNA1D (132215285): LOW QUALITY PROTEIN: voltage-dependent L-type calcium channel subunit alpha-1D [K04851]
- CACNA1F (132224732): voltage-dependent L-type calcium channel subunit alpha-1F [K04853]
- CACNA1S (132222573): voltage-dependent L-type calcium channel subunit alpha-1S isoform X1 [K04857]
- KCNMA1 (132214795): potassium large conductance calcium-activated channel subfamily M alpha member 1 [K04936]
- ITPR1 (132215779): inositol 1,4,5-trisphosphate receptor type 1 isoform X1 [K04958]
- ITPR2 (132227391): inositol 1,4,5-trisphosphate receptor type 2 isoform X1 [K04959]
- ITPR3 (132237456): inositol 1,4,5-trisphosphate receptor type 3 [K04960]
- KCNJ2 (132219034): potassium inwardly-rectifying channel subfamily J member 2 [K04996]
- CLCA1 (132230873): calcium-activated chloride channel regulator 1 [K05027]
- 132229734: calcium-activated chloride channel regulator 2 [K05028]
- 132230872: calcium-activated chloride channel regulator 4-like [K05030]
- 132230876: calcium-activated chloride channel regulator 1-like [K05030]
- EDN3 (132239185): endothelin-3 [K05227]
- ADCYAP1 (132239748): pituitary adenylate cyclase-activating polypeptide [K05262]
- PLCB2 (132239051): 1-phosphatidylinositol 4,5-bisphosphate phosphodiesterase beta-2 [K05858; EC 3.1.4.11]
- PLCB4 (132239361): 1-phosphatidylinositol 4,5-bisphosphate phosphodiesterase beta-4 isoform X1 [K05858; EC 3.1.4.11]
- PLCB1 (132239363): 1-phosphatidylinositol 4,5-bisphosphate phosphodiesterase beta-1 isoform X1 [K05858; EC 3.1.4.11]
- PLCB3 (132241471): 1-phosphatidylinositol 4,5-bisphosphate phosphodiesterase beta-3 [K05858; EC 3.1.4.11]
- CREB1 (132238165): cyclic AMP-responsive element-binding protein 1 isoform X1 [K05870]
- PPP3R2 (132212793): calcineurin subunit B type 2 [K06268]
- PPP3R1 (132213277): calcineurin subunit B type 1 isoform X1 [K06268]
- ADCY5 (132230329): adenylate cyclase type 5 [K08045; EC 4.6.1.1]
- ADCY6 (132227516): adenylate cyclase type 6 isoform X1 [K08046; EC 4.6.1.1]
- AGT (132222373): angiotensinogen [K09821]
- AQP1 (132243100): aquaporin-1 [K09864]
- GUCY1A1 (132235403): guanylate cyclase soluble subunit alpha-1 [K12318; EC 4.6.1.2]
- GUCY1A2 (132240582): guanylate cyclase soluble subunit alpha-2 [K12318; EC 4.6.1.2]
- 132226690: guanylate cyclase soluble subunit beta [K12319; EC 4.6.1.2]
- GUCY1B1 (132235404): guanylate cyclase soluble subunit beta-1 [K12319; EC 4.6.1.2]
- NPR1 (132221240): atrial natriuretic peptide receptor 1 [K12323; EC 4.6.1.2]
- NPPA (132229799): natriuretic peptide A [K12334]
- PDE3B (132241001): cGMP-inhibited 3',5'-cyclic phosphodiesterase B [K13296; EC 3.1.4.17]
- PDE1B (132227709): calcium/calmodulin-dependent 3',5'-cyclic nucleotide phosphodiesterase [K13755; EC 3.1.4.17]
- PDE1A (132238460): calcium/calmodulin-dependent 3',5'-cyclic nucleotide phosphodiesterase [K13755; EC 3.1.4.17]
- PDE1C (132243103): calcium/calmodulin-dependent 3',5'-cyclic nucleotide phosphodiesterase [K13755; EC 3.1.4.17]
- ORAI1 (132221924): calcium release-activated calcium channel protein 1 [K16056]
- EDN1 (132230728): endothelin-1 [K16366]
- PDE3A (132227357): cGMP-inhibited 3',5'-cyclic phosphodiesterase A [K19021; EC 3.1.4.17]
- PRKG2 (132217308): cGMP-dependent protein kinase 2 isoform X1 [K19477; EC 2.7.11.12]
